FMN biosynthesis in Sphingomonas kyeonggiensis

Class: Cofactor biosynthesis. Proteins placed by automatic annotation (unreviewed entries).

Sub-pathway: FMN from riboflavin (ATP route)
Step 1 of 1: riboflavin kinase (EC 2.7.1.26); FAD synthase (EC 2.7.7.2). Genes: GGR46_004504 (A0A7W6JWP3), HNP52_000616 (A0A7W7JZE8)
  riboflavin + ATP = FMN + ADP + H(+) [RHEA:14357]
  FMN + ATP + H(+) = FAD + diphosphate [RHEA:17237]
